A KEGG organism pathway
Organism: Comamonas testosteroni TK102 (Prokaryotes > Bacteria > Betaproteobacteria > Comamonas)
Derived from the reference map by orthology, which does not show that the pathway is active here.
Only part of this genome's gene assignments is listed here.

## Reactions
D-Glucose 1-phosphate => dTDP-glucose. dTTP + D-Glucose 1-phosphate <=> Diphosphate + dTDP-glucose (R02328, EC 2.7.7.24). Catalysed by glucose-1-phosphate thymidylyltransferase: O987_25200.
dTDP-glucose => dTDP-4-oxo-6-deoxy-D-glucose. dTDP-glucose <=> dTDP-4-oxo-6-deoxy-D-glucose + H2O (R06513, EC 4.2.1.46). Catalysed by dTDP-glucose 4,6-dehydratase: O987_25210.

The pathway described above: Acarbose and validamycin biosynthesis - Comamonas testosteroni TK102
KEGG pathway ctes00525
Class: Metabolism > Biosynthesis of other secondary metabolites
